Zymoseptoria_brevis_gca_000966595.ASM96659v1-M-810.5470989025437 (icakin/zt-temperature-prothioconazole): Glycine, serine and threonine metabolism
Organism: Zymoseptoria brevis
24 reactions and 23 genes.
The model file names no subsystems; reactions are grouped by the subsystem or pathway that their identifiers have in BiGG, VMH, KEGG or MetaCyc, so a group may be only a fragment of its pathway.

1. 5.10-Methylenetetrahydrofolate:glycine hydroxymethyltransferase (2.1.2.1)
   L-serine zwitterion + (6S)-5,6,7,8-tetrahydrofolate <-> glycine zwitterion + H2O + (6R)-5,10-methylenetetrahydrofolate(2-)  (mitochondrion)
   Genes: KJX92729

2. glycine:lipoylprotein oxidoreductase (decarboxylating and acceptor-aminomethylating) (1.4.4.2)
   glycine zwitterion + (R)-lipoamide -> S-aminomethyldihydrolipoamide + CO2  (mitochondrion)
   Genes: KJX99274

3. S-aminomethyldihydrolipoylprotein:(6S)-tetrahydrofolate aminomethyltransferase (ammonia-forming) (2.1.2.10)
   S-aminomethyldihydrolipoamide + (6S)-5,6,7,8-tetrahydrofolate + H+ -> (R)-dihydrolipoamide + (6R)-5,10-methylenetetrahydrofolate(2-) + ammonium  (mitochondrion)
   Genes: KJX94138

4. succinyl-CoA:glycine C-succinyltransferase (decarboxylating) (2.3.1.37)
   glycine zwitterion + succinyl-CoA -> 5-amino-4-oxopentanoate + CO2 + coenzyme A(4-)  (mitochondrion)
   Genes: KJY02355

5. ATP:L-aspartate 4-phosphotransferase (2.7.2.4)
   L-aspartate + ATP(4-) -> 4-phosphonato-L-aspartic acid(2-) + ADP(3-)  (cytosol)
   Genes: KJX97879

6. L-Aspartate-4-semialdehyde:NADP+ oxidoreductase (phosphorylating) (1.2.1.11)
   4-phosphonato-L-aspartic acid(2-) + H+ + NADPH(4-) -> L-aspartic acid 4-semialdehyde betaine + NADP(3-) + phosphate  (cytosol)
   Genes: KJX99263

7. L-Homoserine:NAD+ oxidoreductase (1.1.1.3)
   L-aspartic acid 4-semialdehyde betaine + H+ + NADH(2-) -> L-homoserine zwitterion + NAD(1-)  (cytosol)
   Genes: KJX97055

8. ATP:L-homoserine O-phosphotransferase (2.7.1.39)
   ATP(4-) + L-homoserine zwitterion -> ADP(3-) + H+ + O-phosphonato-L-homoserine(2-)  (cytosol)
   Genes: KJX99507

9. O-phospho-L-homoserine phosphate-lyase (adding water L-threonine-forming) (4.2.3.1)
   H2O + O-phosphonato-L-homoserine(2-) -> phosphate + L-threonine zwitterion  (cytosol)
   Genes: KJX95644

10. choline dehydrogenase (1.1.1.1)
   choline + NAD(1-) <-> betaine aldehyde + H+ + NADH(2-)  (cytosol)
   Genes: KJX93596 or KJX94940

11. choline dehydrogenase (1.1.1.1)
   betaine aldehyde + H+ + NADPH(4-) -> choline + NADP(3-)  (cytosol)
   Genes: KJX93596 or KJX94940

12. p-cumic alcohol:NAD+ oxidoreductase (1.2.1.8)
   betaine aldehyde + H2O + NAD(1-) -> glycine betaine + 2 H+ + NADH(2-)  (cytosol)
   Genes: KJY00690

13. D-Glycerate:NAD+ 2-oxidoreductase (1.1.1.29)
   D-glycerate + NAD(1-) <-> H+ + 3-hydroxypyruvate + NADH(2-)  (cytosol)
   Genes: KJX97661

14. L-Serine:pyruvate aminotransferase (2.6.1.51)
   pyruvate + L-serine zwitterion <-> L-alanine zwitterion + 3-hydroxypyruvate  (cytosol)
   Genes: KJX99849

15. 3-Phospho-D-glycerate:NAD+ 2-oxidoreductase (1.1.1.95)
   3-phosphonato-D-glycerate(3-) + NAD(1-) -> 3-phosphonatooxypyruvate(3-) + H+ + NADH(2-)  (cytosol)
   Genes: KJX95336

16. 3-Phosphoserine:2-oxoglutarate aminotransferase (2.6.1.52)
   3-phosphonatooxypyruvate(3-) + L-glutamate -> 2-oxoglutarate + O-phosphonato-L-serine  (cytosol)
   Genes: KJX99086

17. O-phospho-L-serine phosphohydrolase (3.1.3.3)
   H2O + O-phosphonato-L-serine -> phosphate + L-serine zwitterion  (cytosol)
   Genes: KJX95275

18. L-Serine:glyoxylate aminotransferase (2.6.1.45)
   glyoxylate + L-serine zwitterion -> glycine zwitterion + 3-hydroxypyruvate  (cytosol)
   Genes: KJX99849

19. CDP-diacylglycerol:L-serine 3-phosphatidyltransferase (2.7.8.8)
   CDP-diacylglycerol(2-) + L-serine zwitterion -> CMP(2-) + H+ + 3-sn-phosphatidyl-L-serine(1-)  (cytosol)
   Genes: KJY00304

20. L-serine hydro-lyase [adding 1-C-(indol-3-yl)glycerol 3-phosphate  L-tryptophan and glyceraldehyde-3-phosphate-forming] (4.2.1.20)
   (1S,2R)-1-C-(indol-3-yl)glycerol 3-phosphate(2-) + L-serine zwitterion -> D-glyceraldehyde 3-phosphate(2-) + H2O + L-tryptophan zwitterion  (cytosol)
   Genes: KJX97559

21. L-serine hydro-lyase (adding homocysteine  L-cystathionine-forming) (4.2.1.22)
   L-homocysteine zwitterion + L-serine zwitterion -> L-cystathionine dizwitterion + H2O  (cytosol)
   Genes: KJY00227

22. L-cystathionine cysteine-lyase (deaminating 2-oxobutanoate-forming) (4.4.1.1)
   L-cystathionine dizwitterion + H2O -> 2-oxobutanoate + L-cysteine zwitterion + ammonium  (cytosol)
   Genes: KJX94743

23. L-serine ammonia-lyase (4.3.1.17|4.3.1.19)
   L-serine zwitterion -> ammonium + pyruvate  (mitochondrion)
   Genes: KJY02054 or KJX94765

24. L-threonine ammonia-lyase (4.3.1.17|4.3.1.19)
   L-threonine zwitterion -> 2-oxobutanoate + ammonium  (mitochondrion)
   Genes: KJY02054 or KJX94765